Organism: Cucumis sativus
Source: MapMan bin assignment (MapMan store resource 536)

Genes assigned to this bin (6):
csav3_2g003210, csav3_2g034160, csav3_6g009920, csav3_3g003830, csav3_3g006610, csav3_6g038240

MapMan bin: Solute transport > carrier-mediated transport > anion channel / anion:proton antiporter (CLC)
Identifier: 24.2.15
Parent bin: Solute transport > carrier-mediated transport
